Amino sugar and nucleotide sugar metabolism in Streptomyces violaceusniger Tu 4113
Subsystem of KBase model GCF_000147815.2, a genome-scale metabolic model of Streptomyces violaceusniger Tu 4113. It holds 12 reactions and 30 genes.
The model file names no subsystems; reactions are grouped by the subsystem or pathway that their identifiers have in BiGG, VMH, KEGG or MetaCyc, so a group may be only a fragment of its pathway.

1. N-Acetyl-D-glucosamine-6-phosphate amidohydrolase, EC 3.5.1.25
   H2O + N-Acetyl-D-glucosamine 6-phosphate <=> Acetate + D-Glucosamine phosphate  (cytosol)
   Genes: STRVI_RS41350
   KEGG R02059

2. D-glucosamine-6-phosphate aminohydrolase (ketol isomerizing), EC 3.5.99.6
   H2O + D-Glucosamine phosphate => NH3 + D-fructose-6-phosphate  (cytosol)
   Genes: STRVI_RS17595 and STRVI_RS06450
   KEGG R00765

3. D-Glucosamine 1-phosphate 1,6-phosphomutase, EC 5.4.2.10
   D-Glucosamine1-phosphate <=> D-Glucosamine phosphate  (cytosol)
   Genes: STRVI_RS03315
   KEGG R02060

4. phosphoenolpyruvate:N-acetyl-D-mannosamine C-(1-carboxyvinyl)transferase (phosphate-hydrolysing, 2-carboxy-2-oxoethyl-forming), EC 2.5.1.56, 4.1.3.19
   H2O + Phosphoenolpyruvate + N-Acetyl-D-mannosamine => Phosphate + Neu5Ac  (cytosol)
   Genes: STRVI_RS40420
   KEGG R01804

5. CTP:N-acetylneuraminate cytidylyltransferase, EC 2.7.7.43
   CTP + Neu5Ac => PPi + H+ + CMP-N-acetylneuraminate  (cytosol)
   Genes: STRVI_RS40425
   KEGG R01117

6. ATP:N-acyl-D-mannosamine 6-phosphotransferase, EC 2.7.1.60
   ATP + N-Acetyl-D-mannosamine <=> ADP + H+ + N-Acetylmannosamine 6-phosphate  (cytosol)
   Genes: STRVI_RS09995
   KEGG R02705

7. UDP-N-acetylmuramate:NADP+ oxidoreductase, EC 1.1.1.158, 1.3.1.98
   NADP + UDP-MurNAc <=> NADPH + H+ + UDP-N-acetylglucosamine enolpyruvate  (cytosol)
   Genes: STRVI_RS03000
   KEGG R03192

8. Phosphoenolpyruvate:UDP-N-acetyl-D-glucosamine 1-carboxyvinyl-transferase, EC 2.5.1.7
   UDP-N-acetylglucosamine + Phosphoenolpyruvate <=> Phosphate + UDP-N-acetylglucosamine enolpyruvate  (cytosol)
   Genes: STRVI_RS09905 and STRVI_RS39110
   KEGG R00660

9. chitobiose N-acetylglucosaminohydrolase, EC 3.2.1.52
   H2O + Chitobiose => 2 N-Acetyl-D-glucosamine  (cytosol)
   Genes: STRVI_RS39075 and STRVI_RS37915 and STRVI_RS40585 and STRVI_RS06445
   KEGG R00022

10. Acetyl-CoA:D-glucosamine-1-phosphate N-acetyltransferase, EC 2.3.1.157
   Acetyl-CoA + D-Glucosamine1-phosphate => CoA + H+ + N-Acetyl-D-glucosamine1-phosphate  (cytosol)
   Genes: STRVI_RS04565 and STRVI_RS39670 and STRVI_RS28595
   KEGG R05332

11. UTP:N-acetyl-alpha-D-glucosamine-1-phosphate uridylyltransferase, EC 2.7.7.23
   UTP + N-Acetyl-D-glucosamine1-phosphate <=> PPi + UDP-N-acetylglucosamine  (cytosol)
   Genes: STRVI_RS04565 and STRVI_RS28595 and STRVI_RS39670
   KEGG R00416

12. UDP-N-acetyl-D-glucosamine 4-epimerase, EC 5.1.3.2, 5.1.3.7
   UDP-N-acetylglucosamine <=> UDP-N-acetyl-D-galactosamine  (cytosol)
   Genes: STRVI_RS04465 and STRVI_RS11960 and STRVI_RS13925 and STRVI_RS27755 and STRVI_RS17330 and STRVI_RS26010 and STRVI_RS22575 and STRVI_RS09805 and STRVI_RS12695 and STRVI_RS14755 and STRVI_RS32615 and STRVI_RS04005 and STRVI_RS06640
   KEGG R00418

Genes: STRVI_RS40425, STRVI_RS04465, STRVI_RS11960, STRVI_RS13925, STRVI_RS27755, STRVI_RS17330, STRVI_RS26010, STRVI_RS22575, STRVI_RS09805, STRVI_RS12695, STRVI_RS14755, STRVI_RS32615, STRVI_RS04005, STRVI_RS06640, STRVI_RS41350, STRVI_RS40420, STRVI_RS09995, STRVI_RS17595, STRVI_RS06450, STRVI_RS03000, STRVI_RS09905, STRVI_RS39110, STRVI_RS39075, STRVI_RS37915, STRVI_RS40585, STRVI_RS06445, STRVI_RS04565, STRVI_RS39670, STRVI_RS28595, STRVI_RS03315